A KEGG organism pathway
Organism: Marisediminicola antarctica (Prokaryotes > Bacteria > Actinomycetota > Marisediminicola)
The steps and any description are KEGG's general ones. This genome's genes are matched to them by orthology.

Reactions
  L-Tyrosine <=> 3-(4-Hydroxyphenyl)pyruvate. L-Tyrosine + 2-Oxoglutarate <=> 3-(4-Hydroxyphenyl)pyruvate + L-Glutamate (R00734, EC 2.6.1.1, 2.6.1.9). Catalysed by aspartate aminotransferase: BHD05_00730; histidinol-phosphate aminotransferase: BHD05_02065, BHD05_13030.
  3,4-Dihydroxyphenylacetate <=> 2-Hydroxy-5-carboxymethylmuconate semialdehyde. 3,4-Dihydroxyphenylacetate + Oxygen <=> 2-Hydroxy-5-carboxymethylmuconate semialdehyde (R03303, EC 1.13.11.15). Catalysed by 3,4-dihydroxyphenylacetate 2,3-dioxygenase: BHD05_13365.
  Succinate semialdehyde => Succinate. Succinate semialdehyde + NAD+ + H2O <=> Succinate + NADH + H+ (R00713, EC 1.2.1.16). Catalysed by succinate-semialdehyde dehydrogenase / glutarate-semialdehyde dehydrogenase: BHD05_00320, BHD05_05195, gabD2 (BHD05_06920), BHD05_07110, BHD05_07160, BHD05_14890.
  Succinate semialdehyde => Succinate. Succinate semialdehyde + NADP+ + H2O <=> Succinate + NADPH + H+ (R00714, EC 1.2.1.16, 1.2.1.79). Catalysed by succinate-semialdehyde dehydrogenase / glutarate-semialdehyde dehydrogenase: BHD05_00320, BHD05_05195, gabD2, BHD05_07110, BHD05_07160, BHD05_14890.
  3,4-Dihydroxyphenylethyleneglycol <=> 3,4-Dihydroxymandelaldehyde. 3,4-Dihydroxyphenylethyleneglycol + NAD+ <=> 3,4-Dihydroxymandelaldehyde + NADH + H+ (R04880, EC 1.1.1.1). Catalysed by S-(hydroxymethyl)glutathione dehydrogenase / alcohol dehydrogenase: BHD05_11015.

The pathway described above: Tyrosine metabolism - Marisediminicola antarctica
KEGG pathway mant00350
Class: Metabolism > Amino acid metabolism
